UMP biosynthesis via de novo pathway in Theileria orientalis strain Shintoku

Class: Pyrimidine metabolism. Proteins placed by automatic annotation (unreviewed entries).

Sub-pathway: (S)-dihydroorotate from bicarbonate
Step 2 of 3: aspartate carbamoyltransferase (EC 2.1.3.2). Genes: TOT_010001257 (J4CC85)
  carbamoyl phosphate + L-aspartate = N-carbamoyl-L-aspartate + phosphate + H(+) [RHEA:20013]

Sub-pathway: orotate from (S)-dihydroorotate (quinone route)
Step 1 of 1: dihydroorotate dehydrogenase (quinone) (EC 1.3.5.2). Genes: TOT_020000157 (J4D709)
  (S)-dihydroorotate + a quinone = orotate + a quinol [RHEA:30187]

Sub-pathway: UMP from orotate
Step 2 of 2: orotidine-5'-phosphate decarboxylase (EC 4.1.1.23). Genes: TOT_010001076 (J4CCL9)
  orotidine 5'-phosphate + H(+) = UMP + CO2 [RHEA:11596]

Not placed at a step:
Other members. Genes: TOT_040000058 (J4CDT0)
